glutathione-peroxide redox reactions

Organism: Setaria italica
Source: SetariaCyc table of 20230103 (computationally predicted pathway/genome database)

Identifier: PWY-4081
Pathway class: Reductant Biosynthesis
Evidence in the reference record: computational

Summary (from the reference record of this pathway):
General background: Within their life cycle plants are constantly confronted with the production of reactive oxygen species (ROS) generated in several metabolic processes such as photosynthesis and respiration. Plants have developed a sophisticated defense system including non-enzymatic and highly efficient enzymatic mechanisms to be protected from oxidative damage [PMID 11867229]. Thiols such as the main thiol and reductant in plants glutathione are involved in the detoxification of ROS and related stress factors maintaining the redox balance of the cell (see γ-glutamyl cycle). About the pathway: This pathway shows the reduction of various molecules such as peroxides, or protein-disulfides that are formed from two molecules of glutathione (GSH) and are condensed into the oxidized form of glutathione disulfide (GSSG). The Arabidopsis genome contains a small group of 8 genes encoding for glutathione peroxidases (GLX1-8) which have been shown to be expressed in various cell compartments [PMID 14617062] [PMID 17096689]. Amongst those GLX6 has been demonstrated to catalyze the reduction of hydroperoxides of phospholipids, hence acting as a phospholipid hydroperoxide glutathione peroxidase (PHGPX) (EC 1.11.1.12) in both mitochondria and cytosol [PMID 9511228] [PMID 14617062]. The exact molecular function of most of the remaining glutathione peroxidases remain to be experimentally verified, but it has been suggested that those isoenzymes may function to detoxify hydrogen peroxide using thioredoxin instead of glutathione [PMID 17096689]. The back reaction from GSSG to GSH is catalyzed by glutathione reductase. The gene encoding this enzyme has been identified and characterized in Arabidopsis thaliana. Genomic southern analysis indicates that GR exists as a single copy gene in Arabidopsis thaliana.

Steps:
1. 2 glutathione + hydrogen peroxide => glutathione disulfide + 2 H2O (EC 1.11.1.9; GLUTATHIONE-PEROXIDASE-RXN)
   enzyme: glutathione peroxidase, encoded by Seita.9G398200, Seita.1G263500, Seita.7G194100, Seita.3G010000
   follows step 3
2. 2 glutathione + a hydroperoxy-fatty-acyl-[lipid] => glutathione disulfide + a hydroxy-fatty-acyl-[lipid] + H2O (EC 1.11.1.12; 1.11.1.12-RXN)
   enzyme: glutathione peroxidase, encoded by Seita.1G263500, Seita.7G194100, Seita.4G046700, Seita.8G106200
   follows step 3
3. glutathione disulfide + NADPH + H+ => 2 glutathione + NADP+ (EC 1.8.1.7; GLUTATHIONE-REDUCT-NADPH-RXN)
   enzyme: glutathione reductase, encoded by Seita.9G530800, Seita.9G262500, Seita.1G361800
   follows step 1

Genes (9): Seita.9G398200, Seita.1G263500, Seita.7G194100, Seita.3G010000, Seita.4G046700, Seita.8G106200, Seita.9G530800, Seita.9G262500, Seita.1G361800
